Path2Models BMID000000141591: Toluene degradation
Organism: Rickettsia montanensis (strain OSU 85-930)
1 reaction and 1 gene.
The model assigns no subsystems; reactions are grouped by the KEGG pathway of their KEGG reaction, so a group may be only a fragment of its pathway. Arrows are two-way because the pipeline did not curate directions.

1. Toluene,NADPH:oxogen oxidoreductase (3-hydroxylating) (MNXR15357_i), EC 1.14.13.-
   H2O + 3-phenylphenol + NADP(+) <=> H(+) + dioxygen + NADPH + toluene  (intracellular)
   Genes: MCI_06305